Sgk3
Organism: Mus musculus (translated from human by orthology)
Modification: phosphorylation
Protein name: Serine/threonine-protein kinase Sgk3

Substrates and sites (the sources may list a subunit or partner of the modifying enzyme):
Braf: Ser348 [HPRD, KEA, PhosphoSite, phosphoELM; PMID 10869359, 11410590]
Carhsp1: Ser53 [HPRD, PhosphoSite, phosphoELM]
Creb1: Ser119 [HPRD, KEA, PhosphoSite, phosphoELM; PMID 11018520, 11160957, 11175347, 11698596, 11909979, 11969286, 12235136, 12356771, 15733869, 7958915, 8688081, 8887554, 9528766, 9687510, 9829964]; Ser133 [HPRD, KEA, PhosphoSite, phosphoELM; PMID 11018520, 11160957, 11175347, 11698596, 11909979, 11969286, 12235136, 12356771, 15733869, 7958915, 8688081, 8887554, 9528766, 9687510, 9829964]
Flii: Ser436 [HPRD, PhosphoSite, REACH, SIGNOR, dbPTM, phosphoELM; PMID 19293151, 33330501, 17081983]
Foxo1: Thr24 [HPRD, KEA, PhosphoSite, phosphoELM; PMID 10358014, 11410590]; Ser253 [HPRD, KEA, PhosphoSite, REACH, phosphoELM; PMID 10358014, 11410590, 12560069, 27481935]; Ser316 [HPRD, KEA, PhosphoSite, phosphoELM; PMID 10358014, 11410590]
Foxo3: Thr32 [HPRD, KEA, PhosphoSite, phosphoELM; PMID 10102273, 11154281]; Ser252 [HPRD, KEA, PhosphoSite, SIGNOR, phosphoELM; PMID 10102273, 11154281]; Ser314 [HPRD, KEA, PhosphoSite, phosphoELM; PMID 11154281]
Gsk3a: Ser21 [HPRD, KEA, PhosphoSite, SIGNOR, phosphoELM; PMID 11035810, 11749387, 11884598, 12054501, 18691976, 19413330, 8524413, 16543730]
Gsk3b: Ser9 [HPRD, KEA, PhosphoSite, REACH, RLIMS-P, SIGNOR, Sparser, phosphoELM; PMID 12054501, 18669648, 18691976, 11035810, 12147701, 16039586, 16543730, 8524413, 27602769]; Ser21 [HPRD, KEA, PhosphoSite, phosphoELM; PMID 12054501, 18691976]
Htt: Ser398 [HPRD, PhosphoSite, phosphoELM]
Itch: Ser411 [PhosphoSite, dbPTM; PMID 16888620]
Kcnj1: Ser25 [HPRD, KEA, PhosphoSite, phosphoELM; PMID 12878206, 8621594]
Lcp1: Ser5 [PhosphoSite, REACH; PMID 33618712]
Map3k3: Ser166 [KEA; PMID 12392720, 12761204]; Ser197 [HPRD, KEA, PhosphoSite, phosphoELM; PMID 12392720, 12761204]; Ser337 [KEA; PMID 12392720, 12761204]
Mdm2: Ser163 [PhosphoSite]
Ndrg1: Thr328 [HPRD, PhosphoSite, phosphoELM]; Ser330 [HPRD, PhosphoSite, phosphoELM]; Thr346 [PhosphoSite, Sparser, phosphoELM; PMID 31665227]
Ndrg2: Thr330 [HPRD, KEA, PhosphoSite, phosphoELM; PMID 15461589]; Ser332 [HPRD, KEA, PhosphoSite, phosphoELM; PMID 15461589]; Thr348 [HPRD, KEA, PhosphoSite, phosphoELM; PMID 15461589]
Nedd4l: Ser371 [HPRD, KEA, PhosphoSite, phosphoELM; PMID 11742982, 12911626, 15328345]; Thr396 [PhosphoSite, phosphoELM]; Ser477 [HPRD, PhosphoSite, phosphoELM]
Ptov1: Ser36 [SIGNOR; PMID 34654719]
Scn5a: Ser484 [SIGNOR; PMID 33410863]; Ser664 [SIGNOR; PMID 33410863]